One subsystem of EMBL GEMs Brachymonas denitrificans DSM 15123, a genome-scale metabolic model of Brachymonas denitrificans DSM 15123: 13 reactions and 14 genes.
The model file names no subsystems; reactions are grouped by the subsystem or pathway that their identifiers have in BiGG, VMH, KEGG or MetaCyc, so a group may be only a fragment of its pathway.

reaction | equation | compartment | EC | gene rule | PMID
3-deoxy -D-manno-octulosonic -acid 8-phosphate synthase | D-Arabinose 5-phosphate + H2O + Phosphoenolpyruvate -> 3-Deoxy-D-manno-octulosonate 8-phosphate + Phosphate | cytosol | 2.5.1.55 | WP_091813333.1 | -
3-deoxy-manno-octulosonate-8-phosphatase | H2O + 3-Deoxy-D-manno-octulosonate 8-phosphate -> 3-Deoxy-D-manno-2-octulosonate + Phosphate | cytosol | 3.1.3.45 | WP_091812714.1 | -
3-deoxy-manno-octulosonate cytidylyltransferase | CTP + 3-Deoxy-D-manno-2-octulosonate -> CMP-3-deoxy-D-manno-octulosonate + Diphosphate | cytosol | 2.7.7.38 | WP_091813421.1 | -
3-deoxy-D-manno-octulosonic acid transferase | CMP-3-deoxy-D-manno-octulosonate + 2,3,2'3'-Tetrakis(beta-hydroxymyristoyl)-D-glucosaminyl-1,6-beta-D-glucosamine 1,4'-bisphosphate -> CMP + H+ + KDO-lipid IV(A) | cytosol | 2.4.99.12 | WP_091817711.1 | -
3-deoxy-D-manno-octulosonic acid transferase | CMP-3-deoxy-D-manno-octulosonate + KDO-lipid IV(A) -> CMP + H+ + KDO(2)-lipid IV(A) | cytosol | 2.4.99.13 | WP_091817711.1 | -
Core oligosaccharide lipid A:hexadecanoate transferase (n-C16:0) (extracellular membrane) | Core oligosaccharide lipid A + H+ + Hexadecanoate (n-C16:0) -> H2O + Hepta-acylated core oligosaccharide lipid A (E. coli) | extracellular space | - | WP_091817680.1 | -
Lipid A:hexadecanoate transferase (n-C16:0) (extracellular membrane) | H+ + Hexadecanoate (n-C16:0) + KDO(2)-lipid (A) -> H2O + Hepta-acylated KDO(2)-lipid (A) | extracellular space | - | WP_091817680.1 | -
UDP-N-acetylglucosamine acyltransferase | (R)-3-Hydroxytetradecanoyl-[acyl-carrier protein] + UDP-N-acetyl-D-glucosamine <-> Acyl carrier protein + UDP-3-O-(3-hydroxytetradecanoyl)-N-acetylglucosamine | cytosol | 2.3.1.129 | WP_091817031.1 or (WP_091814240.1 and WP_091817031.1) | -
UDP-3-O-acetylglucosamine deacetylase | H2O + UDP-3-O-(3-hydroxytetradecanoyl)-N-acetylglucosamine -> Acetate + UDP-3-O-(3-hydroxytetradecanoyl)-D-glucosamine | cytosol | 3.5.1.108 | WP_091817429.1 | -
UDP-3-O-(3-hydroxymyristoyl)glucosamine acyltransferase | (R)-3-Hydroxytetradecanoyl-[acyl-carrier protein] + UDP-3-O-(3-hydroxytetradecanoyl)-D-glucosamine -> Acyl carrier protein + H+ + UDP-2,3-bis(3-hydroxytetradecanoyl)glucosamine | cytosol | 2.3.1.191 | WP_091817032.1 | -
Lipid A disaccaride synthase | 2,3-Bis(3-hydroxytetradecanoyl)-beta-D-glucosaminyl 1-phosphate + UDP-2,3-bis(3-hydroxytetradecanoyl)glucosamine -> H+ + Lipid A Disaccharide + UDP | cytosol | 2.4.1.182 | WP_091817030.1 | -
Tetraacyldisaccharide 4'kinase | ATP + Lipid A Disaccharide -> ADP + H+ + 2,3,2'3'-Tetrakis(beta-hydroxymyristoyl)-D-glucosaminyl-1,6-beta-D-glucosamine 1,4'-bisphosphate | cytosol | 2.7.1.130 | WP_091813426.1 | -
UDP-sugar hydrolase | H2O + UDP-2,3-bis(3-hydroxytetradecanoyl)glucosamine -> 2 H+ + 2,3-Bis(3-hydroxytetradecanoyl)-beta-D-glucosaminyl 1-phosphate + UMP | cytosol | 3.6.1.54 | WP_091813827.1 or WP_091814652.1 or WP_091817173.1 | -

Genes: WP_091813421.1, WP_091812714.1, WP_091813333.1, WP_091817680.1, WP_091817030.1, WP_091817711.1, WP_091813426.1, WP_091817032.1, WP_091817031.1, WP_091814240.1, WP_091817429.1, WP_091813827.1, WP_091814652.1, WP_091817173.1

Subsystem: Lipopolysaccharide Biosynthesis / Recycling